Metabolic network rhea_HUMAN of Homo sapiens (Human): one group of reactions.

- (S)-2-hydroxy-acid oxidase: H(+) + oxalate + H2O2 <=> glyoxylate + O2 + H2O [generic compartment 1]. Genes: HAO1
- hydroxypyruvate reductase: (R)-glycerate + NAD(+) <=> NADH + H(+) + 3-hydroxypyruvate [generic compartment 1]. Genes: GRHPR
- glyoxylate reductase (NADP(+)): NADP(+) + glycolate <=> NADPH + H(+) + glyoxylate [generic compartment 1]. Genes: GRHPR
- hydroxypyruvate reductase: (R)-glycerate + NADP(+) <=> NADPH + H(+) + 3-hydroxypyruvate [generic compartment 1]. Genes: GRHPR
- (S)-2-hydroxy-acid oxidase: glycolate + O2 <=> glyoxylate + H2O2 [generic compartment 1]. Genes: HAO1
- phosphogluconate dehydrogenase (NADP(+)-dependent, decarboxylating): NADP(+) + 6-phospho-D-gluconate <=> NADPH + CO2 + D-ribulose 5-phosphate [generic compartment 1]. Genes: PGD
- cholest-5-ene-3beta,7alpha-diol 3beta-dehydrogenase: NADH + H(+) + 7alpha-hydroxycholest-4-en-3-one <=> 7alpha-hydroxycholesterol + NAD(+) [generic compartment 1]. Genes: HSD3B7
- L-lactate dehydrogenase: NADH + H(+) + pyruvate <=> NAD(+) + (S)-lactate [generic compartment 1]. Genes: LDHAL6A or LDHAL6B or LDHA or LDHB or LDHC
- CO2 + pyruvate <=> H(+) + oxaloacetate [generic compartment 1]. Genes: ME1 or FAHD1 or ME2 or ME3
- phosphoglycerate dehydrogenase: NADH + H(+) + 3-phosphooxypyruvate <=> NAD(+) + (2R)-3-phosphoglycerate [generic compartment 1]. Genes: PHGDH
- 9-cis-retinol + NADP(+) <=> 9-cis-retinal + NADPH + H(+) [generic compartment 1]. Genes: AKR1B10 or AKR1B15 or RDH12 or RDH14 or AKR1C3 or RDH11 or AKR1B1
- 15-hydroxyprostaglandin dehydrogenase (NAD(+)): NADH + 15-oxoprostaglandin E2 + H(+) <=> NAD(+) + prostaglandin E2 [generic compartment 1]. Genes: HPGD
- prostaglandin-F synthase: prostaglandin D2 + NADPH + H(+) <=> NADP(+) + 11beta-prostaglandin F2 [generic compartment 1]. Genes: AKR1C3
- 15-hydroxyprostaglandin-D dehydrogenase (NADP(+)): prostaglandin D2 + NADP(+) <=> 15-oxoprostaglandin D2 + NADPH + H(+) [generic compartment 1]. Genes: CBR1
- farnesol dehydrogenase: NADP(+) + (2E,6E)-farnesol <=> (2E,6E)-farnesal + NADPH + H(+) [generic compartment 1]. Genes: AKR1B15
- allyl-alcohol dehydrogenase: NADP(+) + allyl alcohol <=> NADPH + H(+) + acrolein [generic compartment 1]. Genes: AKR1B10 or AKR1B15 or AKR1A1 or AKR1B1
- chlordecone reductase: NADP(+) + chlordecone alcohol <=> NADPH + H(+) + chlordecone [generic compartment 1]. Genes: AKR1C4
- NADH + H(+) + 11-dehydrocorticosterone <=> NAD(+) + corticosterone [generic compartment 1]. Genes: HSD11B2
- omega-hydroxydecanoate dehydrogenase: NADH + H(+) + 10-oxodecanoate <=> NAD(+) + 10-hydroxydecanoate [generic compartment 1]. Genes: ADH7
- 15-hydroxyicosatetraenoate dehydrogenase: NADH + H(+) + 15-oxo-(5Z,8Z,11Z,13E)-eicosatetraenoate <=> NAD(+) + (15S)-hydroxy-(5Z,8Z,11Z,13E)-eicosatetraenoate [generic compartment 1]. Genes: HPGD
- 3beta-hydroxysteroid 3-dehydrogenase: NADP(+) + 4alpha-methyl-5alpha-cholest-7-en-3beta-ol <=> NADPH + H(+) + 4alpha-methyl-5alpha-cholest-7-en-3-one [generic compartment 1]. Genes: HSD17B7
- alcohol dehydrogenase: NADP(+) + S-(hydroxymethyl)glutathione <=> NADPH + H(+) + S-formylglutathione [generic compartment 1]. Genes: ADH5
- 3beta-hydroxysteroid 3-dehydrogenase: 4alpha-methylzymosterol + NADP(+) <=> NADPH + 3-dehydro-4alpha-methylzymosterol + H(+) [generic compartment 1]. Genes: HSD17B7
- 11-cis-retinol + NADP(+) <=> 11-cis-retinal + NADPH + H(+) [generic compartment 1]. Genes: RDH12 or RDH14 or RDH11
- cholest-5-ene-3beta,7alpha-diol 3beta-dehydrogenase: 7alpha,25-dihydroxy-4-cholesten-3-one + NADH + H(+) <=> NAD(+) + 7alpha,25-dihydroxycholesterol [generic compartment 1]. Genes: HSD3B7
- 17beta-estradiol 17-dehydrogenase: 11beta-hydroxyandrost-4-ene-3,17-dione + NADPH + H(+) <=> 11beta,17beta-dihydroxyandrost-4-ene-3-one + NADP(+) [generic compartment 1]. Genes: HSD17B3
- alcohol dehydrogenase: NADH + H(+) + hexanal <=> NAD(+) + hexan-1-ol [generic compartment 1]. Genes: ADH7
- isocitrate dehydrogenase (NAD(+)): NADH + 2-oxoglutarate + CO2 <=> NAD(+) + D-threo-isocitrate [generic compartment 1]. Genes: IDH3A
- very-long-chain 3-oxoacyl-CoA reductase: NADP(+) + (3R)-hydroxy-(7Z,10Z,13Z,16Z)-docosatetraenoyl-CoA <=> NADPH + H(+) + (7Z,10Z,13Z,16Z)-3-oxodocosatetraenoyl-CoA [generic compartment 1]. Genes: HSD17B12
- S-(hydroxymethyl)glutathione dehydrogenase: S-nitrosoglutathione + NADH + H(+) <=> NAD(+) + S-(hydroxysulfenamide)glutathione [generic compartment 1]. Genes: ADH5
- 3beta-hydroxysteroid 3-dehydrogenase: NADP(+) + 4alpha-methyl-5alpha-cholest-8-en-3beta-ol <=> NADPH + H(+) + 4alpha-methyl-5alpha-cholest-8-en-3-one [generic compartment 1]. Genes: HSD17B7
- 3beta-hydroxysteroid 3-dehydrogenase: NADP(+) + 5alpha-cholest-8-en-3beta-ol <=> NADPH + H(+) + 5alpha-cholest-8-en-3-one [generic compartment 1]. Genes: HSD17B7
- 3beta-hydroxy-Delta(5)-steroid dehydrogenase: NADH + H(+) + pregn-5-ene-3,20-dione <=> NAD(+) + pregnenolone [generic compartment 1]. Genes: HSD3B1 or HSD3B2
- prostaglandin-F synthase: prostaglandin F2alpha + NADP(+) <=> NADPH + H(+) + prostaglandin H2 [generic compartment 1]. Genes: AKR1C3 or AKR1B1
- 3alpha-(17beta)-hydroxysteroid dehydrogenase (NAD(+)): NADH + H(+) + 5alpha-androstan-3,17-dione <=> 17beta-hydroxy-5alpha-androstan-3-one + NAD(+) [generic compartment 1]. Genes: HSD17B8 or HSD17B2 or HSD17B10 or DHRS9
- NADH + 11beta,17alpha-dihydroxypregn-4-ene-3,20,21-trione + H(+) <=> NAD(+) + cortisol [generic compartment 1]. Genes: HSD17B10
- 21-hydroxysteroid dehydrogenase (NAD(+)): NADH + H(+) + 17alpha-hydroxypregn-4-en-3,11,20-trione-21-al <=> NAD(+) + cortisone [generic compartment 1]. Genes: HSD17B10
- 17beta-estradiol 17-dehydrogenase: 17beta-hydroxy-5alpha-androstan-3-one + NADP(+) <=> NADPH + H(+) + 5alpha-androstan-3,17-dione [generic compartment 1]. Genes: AKR1B15 or AKR1C1 or HSD17B3
- 20alpha-hydroxysteroid dehydrogenase: 5beta-pregnan-3,20-dione + NADPH + H(+) <=> NADP(+) + 20alpha-hydroxy-5beta-pregnan-3-one [generic compartment 1]. Genes: AKR1C1
- 20alpha-hydroxysteroid dehydrogenase: NADP(+) + 20beta-dihydrocorticosterone <=> NADPH + H(+) + corticosterone [generic compartment 1]. Genes: CBR1
- NADP(+) + nonan-1-ol <=> NADPH + nonanal + H(+) [generic compartment 1]. Genes: RDH12
- carbonyl reductase (NADPH): 5beta-androstane-3beta,17beta-diol + NADP(+) <=> 5beta-dihydrotestosterone + NADPH + H(+) [generic compartment 1]. Genes: DHRS4
- 20alpha-hydroxysteroid dehydrogenase: NADP(+) + 3beta,20alpha-dihydroxy-5beta-pregnane <=> 3beta-hydroxy-5beta-pregnane-20-one + NADPH + H(+) [generic compartment 1]. Genes: AKR1C1
- NADP(+) + pyridine 3-methanol <=> NADPH + H(+) + pyridine-3-carbaldehyde [generic compartment 1]. Genes: AKR1A1 or AKR1B1
- alcohol dehydrogenase: NADH + H(+) + 12-oxododecanoate <=> NAD(+) + 12-hydroxydodecanoate [generic compartment 1]. Genes: ADH7
- 11beta-hydroxysteroid dehydrogenase: 7beta-hydroxycholesterol + NADP(+) <=> NADPH + 7-oxocholesterol + H(+) [generic compartment 1]. Genes: HSD11B1
- NADP(+) + prostaglandin E2 <=> NADPH + 15-oxoprostaglandin E2 + H(+) [generic compartment 1]. Genes: CBR1
- NADH + H(+) + 1,4-benzoquinone <=> NAD(+) + hydroquinone [generic compartment 1]. Genes: ADH4
- alcohol dehydrogenase: NADH + H(+) + 16-oxohexadecanoate <=> NAD(+) + 16-hydroxyhexadecanoate [generic compartment 1]. Genes: ADH7
- carbonyl reductase (NADPH): NADP(+) + menadiol <=> NADPH + H(+) + menadione [generic compartment 1]. Genes: CBR1
- 11beta-hydroxysteroid dehydrogenase: NADH + H(+) + androst-4-ene-3,11,17-trione <=> 11beta-hydroxyandrost-4-ene-3,17-dione + NAD(+) [generic compartment 1]. Genes: HSD11B2
- 13-cis-retinol + NADP(+) <=> 13-cis-retinal + NADPH + H(+) [generic compartment 1]. Genes: AKR1B10 or RDH11 or AKR1B1
- NADH + androsterone + H(+) <=> 5alpha-androstane-3alpha,17beta-diol + NAD(+) [generic compartment 1]. Genes: AKR1C1 or AKR1C4 or AKR1C3 or AKR1C2
- succinic semialdehyde reductase: NADP(+) + 4-hydroxybutanoate <=> NADPH + succinate semialdehyde + H(+) [generic compartment 1]. Genes: AKR7A2
- 3-hydroxyisobutyrate dehydrogenase: NADH + H(+) + 2-methyl-3-oxopropanoate <=> 3-hydroxy-2-methylpropanoate + NAD(+) [generic compartment 1]. Genes: HIBADH
- hydroxymethylglutaryl-CoA reductase (NADPH): (3S)-3-hydroxy-3-methylglutaryl-CoA + 2 NADPH + 2 H(+) <=> CoA + (R)-mevalonate + 2 NADP(+) [generic compartment 1]. Genes: HMGCR
- 11beta-hydroxysteroid dehydrogenase: NADP(+) + cortisol <=> NADPH + H(+) + cortisone [generic compartment 1]. Genes: HSD11B1
- NADH + H(+) + cortisone <=> NAD(+) + cortisol [generic compartment 1]. Genes: HSD11B2
- 3(or 17)alpha-hydroxysteroid dehydrogenase: NADH + H(+) + 5alpha-androstan-3,17-dione <=> NAD(+) + androsterone [generic compartment 1]. Genes: HSD17B6 or RDH5 or DHRS9 or RDH16
- 3(or 17)alpha-hydroxysteroid dehydrogenase: NADP(+) + androsterone <=> NADPH + H(+) + 5alpha-androstan-3,17-dione [generic compartment 1]. Genes: AKR1C1 or AKR1C4 or AKR1C2
- alcohol dehydrogenase: NADH + 13-cis-retinal + H(+) <=> 13-cis-retinol + NAD(+) [generic compartment 1]. Genes: RDH5 or RDH16
- S-(hydroxymethyl)glutathione dehydrogenase: NADH + H(+) + S-formylglutathione <=> NAD(+) + S-(hydroxymethyl)glutathione [generic compartment 1]. Genes: ADH5
- 17beta-estradiol 17-dehydrogenase: progesterone + NADPH + H(+) <=> (20S)-hydroxypregn-4-en-3-one + NADP(+) [generic compartment 1]. Genes: AKR1C1 or AKR1C4 or AKR1C3 or AKR1C2
- NADP(+) + 17alpha-estradiol <=> estrone + NADPH + H(+) [generic compartment 1]. Genes: DHRS1
- 7alpha-hydroxysteroid dehydrogenase: 3alpha,12alpha-dihydroxy-7-oxo-5beta-cholanate + NADH + H(+) <=> cholate + NAD(+) [generic compartment 1]. Genes: HSD17B10
- 11-cis-retinol dehydrogenase: NADH + 11-cis-retinal + H(+) <=> 11-cis-retinol + NAD(+) [generic compartment 1]. Genes: RDH5 or RDH16
- 20alpha-hydroxysteroid dehydrogenase: 17alpha-hydroxyprogesterone + NADPH + H(+) <=> NADP(+) + (17R,20S)-17,20-dihydroxypregn-4-en-3-one [generic compartment 1]. Genes: AKR1C1
- 3(or 17)beta-hydroxysteroid dehydrogenase: NADH + H(+) + 3beta-hydroxyandrost-5-en-17-one <=> NAD(+) + androst-5-en-3beta,17beta-diol [generic compartment 1]. Genes: HSD17B14
- testosterone 17beta-dehydrogenase (NADP(+)): NADP(+) + androst-5-en-3beta,17beta-diol <=> NADPH + H(+) + 3beta-hydroxyandrost-5-en-17-one [generic compartment 1]. Genes: AKR1B15 or HSD17B3
- 11beta-hydroxysteroid dehydrogenase: NADP(+) + corticosterone <=> NADPH + H(+) + 11-dehydrocorticosterone [generic compartment 1]. Genes: HSD11B1
- NADH + H(+) + 5alpha-androstan-3,17-dione <=> NAD(+) + 3beta-hydroxy-5alpha-androstan-17-one [generic compartment 1]. Genes: HSD17B6
- 3beta-hydroxy-Delta(5)-steroid dehydrogenase: NADH + H(+) + androst-5-ene-3,17-dione <=> NAD(+) + 3beta-hydroxyandrost-5-en-17-one [generic compartment 1]. Genes: HSD3B1 or HSD3B2
- acetoin + NADP(+) <=> NADPH + diacetyl + H(+) [generic compartment 1]. Genes: AKR1B15
- 7alpha-hydroxysteroid dehydrogenase: NADH + H(+) + 7-oxolithocholate <=> NAD(+) + chenodeoxycholate [generic compartment 1]. Genes: HSD17B10
- 3beta-hydroxysteroid 3-dehydrogenase: NADP(+) + zymosterol <=> NADPH + H(+) + zymosterone [generic compartment 1]. Genes: HSD17B7
- 20alpha-hydroxysteroid dehydrogenase: 17alpha-hydroxyprogesterone + NADH + H(+) <=> NAD(+) + (17R,20S)-17,20-dihydroxypregn-4-en-3-one [generic compartment 1]. Genes: AKR1C1
- alcohol dehydrogenase: NADH + an aldehyde <=> NAD(+) + a primary alcohol [generic compartment 1]. Genes: ADH5 or ADH6 or ADH7 or ADH1A or ADH1C
- alcohol dehydrogenase: a secondary alcohol + NAD(+) <=> NADH + a ketone [generic compartment 1]. Genes: ADH5 or ADH6 or ADH1A
- aldose reductase: an aldose + NADPH <=> an alditol + NADP(+) [generic compartment 1]. Genes: AKR1B1
- D-lactate dehydrogenase (cytochrome): 2 Fe(II)-[cytochrome c] + pyruvate <=> 2 Fe(III)-[cytochrome c] + (R)-lactate [generic compartment 1]. Genes: LDHD
- NADP(+) + a primary alcohol <=> NADPH + an aldehyde [generic compartment 1]. Genes: AKR1A1 or CBR1 or KCNAB1
- 15-hydroxyprostaglandin dehydrogenase (NAD(+)): 15-oxoprostaglandin E1 + NADH + H(+) <=> NAD(+) + prostaglandin E1 [generic compartment 1]. Genes: HPGD
- (S)-2-hydroxy-acid oxidase: a 2-oxocarboxylate + H2O2 <=> a (2S)-2-hydroxycarboxylate + O2 [generic compartment 1]. Genes: HAO1 or HAO2
- 3-oxoacyl-[acyl-carrier-protein] reductase: a 3-oxoacyl-[ACP] + NADPH <=> a (3R)-hydroxyacyl-[ACP] + NADP(+) [generic compartment 1]. Genes: CBR4 or FASN
- glycerol-3-phosphate dehydrogenase: sn-glycerol 3-phosphate + a quinone <=> a quinol + dihydroxyacetone phosphate [generic compartment 1]. Genes: GPD2
- carbonyl reductase (NADPH): a secondary alcohol + NADP(+) <=> a ketone + NADPH [generic compartment 1]. Genes: CBR1 or KCNAB1 or CBR3 or DHRS4
- 3-hydroxyacyl-CoA dehydrogenase: NADH + a 3-oxoacyl-CoA <=> NAD(+) + a (3S)-3-hydroxyacyl-CoA [generic compartment 1]. Genes: HSD17B10 or HADH or EHHADH
- (3R)-hydroxyacyl-CoA dehydrogenase: NADH + a 3-oxoacyl-CoA <=> NAD(+) + a (3R)-3-hydroxyacyl-CoA [generic compartment 1]. Genes: HSD17B8 or HSD17B4
- 3beta-hydroxysteroid-4alpha-carboxylate 3-dehydrogenase (decarboxylating): NADP(+) + 4alpha-carboxyzymosterol <=> NADPH + CO2 + zymosterone [generic compartment 1]. Genes: NSDHL
- 3beta-hydroxysteroid-4alpha-carboxylate 3-dehydrogenase (decarboxylating): a 3beta-hydroxysteroid-4alpha-carboxylate + NADP(+) <=> a 3-oxosteroid + NADPH + CO2 [generic compartment 1]. Genes: NSDHL
- 3alpha-hydroxysteroid 3-dehydrogenase: NADH + a 3-oxosteroid <=> NAD(+) + a 3alpha-hydroxysteroid [generic compartment 1]. Genes: AKR1C1 or AKR1C4 or AKR1C3 or AKR1C2
- 3alpha-hydroxysteroid 3-dehydrogenase: NADP(+) + a 3alpha-hydroxysteroid <=> a 3-oxosteroid + NADPH [generic compartment 1]. Genes: AKR1C1 or AKR1C4 or AKR1C3 or AKR1C2
- NADP(+) + (3R)-hydroxy-(8Z,11Z,14Z)-eicosatrienoyl-CoA <=> NADPH + 3-oxo-(8Z,11Z,14Z)-eicosatrienoyl-CoA + H(+) [generic compartment 1]. Genes: HSD17B12
- 3-oxoacyl-[acyl-carrier-protein] reductase: NADP(+) + (3R)-hydroxy-(7Z,10Z,13Z,16Z,19Z)-docosapentaenoyl-CoA <=> NADPH + H(+) + 3-oxo-(7Z,10Z,13Z,16Z,19Z)-docosapentaenoyl-CoA [generic compartment 1]. Genes: HSD17B12
- 15-hydroxyprostaglandin dehydrogenase (NAD(+)): prostaglandin A1 + NAD(+) <=> NADH + 15-oxo-prostaglandin A1 + H(+) [generic compartment 1]. Genes: HPGD
- 3beta-hydroxysteroid-4alpha-carboxylate 3-dehydrogenase (decarboxylating): NADP(+) + 4alpha-carboxy-4beta-methyl-5alpha-cholest-8-en-3beta-ol <=> NADPH + CO2 + 4alpha-methyl-5alpha-cholest-8-en-3-one [generic compartment 1]. Genes: NSDHL
- 3beta-hydroxysteroid-4alpha-carboxylate 3-dehydrogenase (decarboxylating): NADP(+) + 4alpha-carboxy-5alpha-cholest-8-ene-3beta-ol <=> NADPH + CO2 + 5alpha-cholest-8-en-3-one [generic compartment 1]. Genes: NSDHL
- 3beta-hydroxysteroid-4alpha-carboxylate 3-dehydrogenase (decarboxylating): NADH + CO2 + zymosterone <=> NAD(+) + 4alpha-carboxyzymosterol [generic compartment 1]. Genes: NSDHL
- 3beta-hydroxysteroid-4alpha-carboxylate 3-dehydrogenase (decarboxylating): NADH + CO2 + 4alpha-methyl-5alpha-cholest-8-en-3-one <=> NAD(+) + 4alpha-carboxy-4beta-methyl-5alpha-cholest-8-en-3beta-ol [generic compartment 1]. Genes: NSDHL
- 3beta-hydroxysteroid-4alpha-carboxylate 3-dehydrogenase (decarboxylating): NADH + CO2 + 5alpha-cholest-8-en-3-one <=> NAD(+) + 4alpha-carboxy-5alpha-cholest-8-ene-3beta-ol [generic compartment 1]. Genes: NSDHL
- all-trans-retinol dehydrogenase (NAD(+)): all-trans-retinol--[retinol-binding protein] + NAD(+) <=> all-trans-retinal--[retinol-binding protein] + NADH [generic compartment 1]. Genes: SDR16C5 or HSD17B6 or RDH16
- very-long-chain 3-oxoacyl-CoA reductase: NADP(+) + a (3R)-3-hydroxyacyl-CoA <=> NADPH + a very-long-chain 3-oxoacyl-CoA [generic compartment 1]. Genes: HSD17B12
- long-chain-3-hydroxyacyl-CoA dehydrogenase: a long-chain 3-oxo-fatty acyl-CoA + NADH <=> NAD(+) + a (3S)-3-hydroxyacyl-CoA [generic compartment 1]. Genes: HADHA
- testosterone 17beta-dehydrogenase (NADP(+)): 17beta-hydroxyandrost-4-ene-3,11-dione + NADP(+) <=> NADPH + H(+) + androst-4-ene-3,11,17-trione [generic compartment 1]. Genes: HSD17B3 or AKR1D1
- 3beta-hydroxy-Delta(5)-steroid dehydrogenase: NADH + H(+) + 17beta-hydroxy-androst-5-en-3-one <=> NAD(+) + androst-5-en-3beta,17beta-diol [generic compartment 1]. Genes: HSD3B1
- (E)-non-2-enal + NADPH + H(+) <=> NADP(+) + (E)-non-2-en-1-ol [generic compartment 1]. Genes: RDH12
- alcohol dehydrogenase (NADP(+)): 3-methyl-2-butenal + NADPH + H(+) <=> NADP(+) + prenol [generic compartment 1]. Genes: AKR1B10 or AKR1B1
- (S)-2-hydroxy-acid oxidase: 2-oxooctanoate + H2O2 <=> 2-hydroxyoctanoate + O2 [generic compartment 1]. Genes: HAO1 or HAO2
- long-chain-3-hydroxyacyl-CoA dehydrogenase: NADH + 3-oxododecanoyl-CoA + H(+) <=> (3S)-3-hydroxydodecanoyl-CoA + NAD(+) [generic compartment 1]. Genes: HADHA
- long-chain-3-hydroxyacyl-CoA dehydrogenase: 3-oxotetradecanoyl-CoA + NADH + H(+) <=> (3S)-hydroxytetradecanoyl-CoA + NAD(+) [generic compartment 1]. Genes: HADHA
- 3-hydroxyacyl-CoA dehydrogenase: 2-methyl-3-oxobutanoyl-CoA + NADH + H(+) <=> (2S,3S)-3-hydroxy-2-methylbutanoyl-CoA + NAD(+) [generic compartment 1]. Genes: HSD17B10
- IMP dehydrogenase: IMP + NAD(+) + H2O <=> XMP + NADH + H(+) [generic compartment 1]. Genes: IMPDH1 or IMPDH2
- prostaglandin-F synthase: prostaglandin D2 + NADPH + H(+) <=> prostaglandin F2alpha + NADP(+) [generic compartment 1]. Genes: AKR1C3
- cholest-5-ene-3beta,7alpha-diol 3beta-dehydrogenase: (25R)-7alpha,26-dihydroxycholest-4-en-3-one + NADH + H(+) <=> (25R)-cholest-5-en-3beta,7alpha,26-triol + NAD(+) [generic compartment 1]. Genes: HSD3B7
- choline dehydrogenase: AH2 + betaine aldehyde <=> A + choline [generic compartment 1]. Genes: CHDH
- L-2-hydroxyglutarate dehydrogenase: AH2 + 2-oxoglutarate <=> (S)-2-hydroxyglutarate + A [generic compartment 1]. Genes: L2HGDH
- 3-hydroxyacyl-CoA dehydrogenase: acetoacetyl-CoA + NADH + H(+) <=> (3S)-3-hydroxybutanoyl-CoA + NAD(+) [generic compartment 1]. Genes: HSD17B10 or HADH
- all-trans-retinol dehydrogenase (NAD(+)): NADH + all-trans-retinal + H(+) <=> all-trans-retinol + NAD(+) [generic compartment 1]. Genes: ADH4 or ADH7 or ADH1B or HSD17B6 or DHRS9 or HSD17B13 or DHRS7C or RDH16
- NADP-retinol dehydrogenase: all-trans-retinol + NADP(+) <=> all-trans-retinal + NADPH + H(+) [generic compartment 1]. Genes: AKR1B10 or AKR1B15 or RDH10 or RDH12 or RDH13 or RDH14 or DHRS3 or RDH11 or AKR1B1 or DHRS7 or RDH8
- D-2-hydroxyglutarate dehydrogenase: AH2 + 2-oxoglutarate <=> (R)-2-hydroxyglutarate + A [generic compartment 1]. Genes: D2HGDH
- 15-hydroxyprostaglandin dehydrogenase (NADP(+)): 15-oxoprostaglandin E1 + NADPH + H(+) <=> NADP(+) + prostaglandin E1 [generic compartment 1]. Genes: CBR1
- carbonyl reductase (NADPH): prostaglandin F2alpha + NADP(+) <=> NADPH + H(+) + prostaglandin E2 [generic compartment 1]. Genes: CBR1
- isocitrate dehydrogenase (NADP(+)): NADP(+) + D-threo-isocitrate <=> 2-oxoglutarate + NADPH + CO2 [generic compartment 1]. Genes: IDH1 or IDH2
- indanol dehydrogenase: NADH + indan-1-one + H(+) <=> NAD(+) + (S)-indan-1-ol [generic compartment 1]. Genes: AKR1C1 or AKR1C2
- indanol dehydrogenase: NADP(+) + (S)-indan-1-ol <=> NADPH + indan-1-one + H(+) [generic compartment 1]. Genes: AKR1C1 or AKR1C2
- alcohol dehydrogenase: NADH + 5alpha-pregnane-3,20-dione + H(+) <=> NAD(+) + 3beta-hydroxy-5alpha-pregnane-20-one [generic compartment 1]. Genes: DHRS9
- 3beta-(or 20alpha)-hydroxysteroid dehydrogenase: 5alpha-androstane-3beta,17beta-diol + NADP(+) <=> 17beta-hydroxy-5alpha-androstan-3-one + NADPH + H(+) [generic compartment 1]. Genes: AKR1C1 or AKR1C4 or HSD17B7 or HSD3B1 or AKR1C3
- 3-hydroxyacyl-CoA dehydrogenase: 3-oxohexadecanoyl-CoA + NADH + H(+) <=> (3S)-hydroxyhexadecanoyl-CoA + NAD(+) [generic compartment 1]. Genes: HSD17B10 or HADH or EHHADH or HADHA
- 3-oxohexadecanoyl-CoA + NADH + H(+) <=> (3R)-hydroxyhexadecanoyl-CoA + NAD(+) [generic compartment 1]. Genes: HSD17B4
- L-gulonate 3-dehydrogenase: NADH + 3-dehydro-L-gulonate + H(+) <=> L-gulonate + NAD(+) [generic compartment 1]. Genes: CRYL1
- malate dehydrogenase (oxaloacetate-decarboxylating): NADH + CO2 + pyruvate <=> (S)-malate + NAD(+) [generic compartment 1]. Genes: ME2
- (S)-malate dehydrogenase (NAD(+), oxaloacetate-forming): NADH + H(+) + oxaloacetate <=> (S)-malate + NAD(+) [generic compartment 1]. Genes: MDH1 or MDH2 or PHGDH
- malate dehydrogenase (oxaloacetate-decarboxylating) (NADP(+)): (S)-malate + NADP(+) <=> NADPH + CO2 + pyruvate [generic compartment 1]. Genes: ME1 or ME3
- NADH + 9-cis-retinal + H(+) <=> 9-cis-retinol + NAD(+) [generic compartment 1]. Genes: ADH4 or ADH7 or RDH5 or RDH16
- D-xylose 1-dehydrogenase (NADP(+), D-xylono-1,5-lactone-forming): D-xylose + NADP(+) <=> D-xylono-1,5-lactone + NADPH + H(+) [generic compartment 1]. Genes: DHDH
- 11beta-hydroxysteroid dehydrogenase: an 11beta-hydroxysteroid + NADP(+) <=> NADPH + an 11-oxosteroid [generic compartment 1]. Genes: HSD11B1
- hydroxyacid-oxoacid transhydrogenase: (R)-2-hydroxyglutarate + acetoacetate <=> (S)-3-hydroxybutanoate + 2-oxoglutarate [generic compartment 1]. Genes: ADHFE1
- 1,5-anhydro-D-fructose reductase: 1,5-anhydro-D-fructose + NADPH + H(+) <=> NADP(+) + 1,5-anhydro-D-glucitol [generic compartment 1]. Genes: AKR1E2
- 2-oxoglutarate reductase: NADH + 2-oxoglutarate + H(+) <=> (R)-2-hydroxyglutarate + NAD(+) [generic compartment 1]. Genes: PHGDH
- NADH + 2-oxoglutarate + H(+) <=> (S)-2-hydroxyglutarate + NAD(+) [generic compartment 1]. Genes: MDH1
- L-iditol 2-dehydrogenase: NADH + keto-L-sorbose + H(+) <=> L-iditol + NAD(+) [generic compartment 1]. Genes: SORD
- (R,R)-butanediol dehydrogenase: NADH + H(+) + (R)-acetoin <=> NAD(+) + (R,R)-butane-2,3-diol [generic compartment 1]. Genes: SORD
- lithocholate + NADP(+) <=> 3-oxo-5beta-cholan-24-oate + NADPH + H(+) [generic compartment 1]. Genes: DHRS4
- 3beta-hydroxycholanate 3-dehydrogenase (NADP(+)): isolithocholate + NADP(+) <=> 3-oxo-5beta-cholan-24-oate + NADPH + H(+) [generic compartment 1]. Genes: DHRS4
- L-iditol 2-dehydrogenase: NADH + L-erythrulose + H(+) <=> NAD(+) + L-threitol [generic compartment 1]. Genes: SORD
- glucuronate reductase: L-gulonate + NADP(+) <=> aldehydo-D-glucuronate + NADPH + H(+) [generic compartment 1]. Genes: AKR1A1
- alcohol dehydrogenase (NADP(+)): (E)-hex-2-en-1-ol + NADP(+) <=> (E)-hex-2-enal + NADPH + H(+) [generic compartment 1]. Genes: AKR1B10 or AKR1B15 or AKR1B1
- 3-dehydrosphinganine reductase: sphinganine + NADP(+) <=> NADPH + H(+) + 3-oxosphinganine [generic compartment 1]. Genes: KDSR
- 3beta-hydroxysteroid 3-dehydrogenase: NADP(+) + a 3beta-hydroxysteroid <=> a 3-oxosteroid + NADPH [generic compartment 1]. Genes: HSD17B7 or HSD3B1 or DHRS11
- 3-oxooctanoyl-CoA + NADH + H(+) <=> (3S)-hydroxyoctanoyl-CoA + NAD(+) [generic compartment 1]. Genes: HSD17B10 or HADHA
- (3R)-hydroxyacyl-CoA dehydrogenase: 3-oxooctanoyl-CoA + NADH + H(+) <=> (3R)-hydroxyoctanoyl-CoA + NAD(+) [generic compartment 1]. Genes: HSD17B4
- hydroxyacid-oxoacid transhydrogenase: (R)-2-hydroxyglutarate + succinate semialdehyde <=> 2-oxoglutarate + 4-hydroxybutanoate [generic compartment 1]. Genes: ADHFE1
- 11beta-hydroxysteroid dehydrogenase: NADP(+) + chenodeoxycholate <=> NADPH + H(+) + 7-oxolithocholate [generic compartment 1]. Genes: HSD11B1
- D/L-glyceraldehyde reductase: NADP(+) + glycerol <=> D-glyceraldehyde + NADPH + H(+) [generic compartment 1]. Genes: AKR1A1 or AKR1B1
- D/L-glyceraldehyde reductase: NADP(+) + glycerol <=> L-glyceraldehyde + NADPH + H(+) [generic compartment 1]. Genes: AKR1A1 or AKR1B1
- sepiapterin reductase (L-erythro-7,8-dihydrobiopterin forming): L-sepiapterin + NADPH + H(+) <=> NADP(+) + L-erythro-7,8-dihydrobiopterin [generic compartment 1]. Genes: SPR
- sepiapterin reductase (L-erythro-7,8-dihydrobiopterin forming): (6R)-L-erythro-5,6,7,8-tetrahydrobiopterin + 2 NADP(+) <=> 2 NADPH + 2 H(+) + 6-pyruvoyl-5,6,7,8-tetrahydropterin [generic compartment 1]. Genes: SPR
- 4-oxoproline reductase: NADH + H(+) + 4-oxo-L-proline <=> NAD(+) + cis-4-hydroxy-L-proline [generic compartment 1]. Genes: BDH2
- 17beta-estradiol 17-dehydrogenase: 5alpha-androstane-3alpha,17beta-diol + NADP(+) <=> androsterone + NADPH + H(+) [generic compartment 1]. Genes: AKR1B15 or AKR1C1 or AKR1C3 or HSD17B3
- 17beta-estradiol 17-dehydrogenase: androst-4-ene-3,17-dione + NADH + H(+) <=> testosterone + NAD(+) [generic compartment 1]. Genes: AKR1C4 or HSD17B8 or HSD17B6 or HSD17B2 or AKR1C3 or HSD17B10
- androst-4-ene-3,17-dione + NADPH + H(+) <=> testosterone + NADP(+) [generic compartment 1]. Genes: AKR1B15 or AKR1C1 or AKR1C4 or HSD17B1 or AKR1C3 or HSD17B3 or DHRS1
- 17beta-estradiol 17-dehydrogenase: NADH + estrone + H(+) <=> NAD(+) + 17beta-estradiol [generic compartment 1]. Genes: AKR1C1 or AKR1C4 or HSD17B11 or HSD17B14 or HSD17B8 or HSD17B6 or HSD17B12 or HSD17B1 or HSD17B2 or AKR1C3 or DHRS11 or HSD17B10 or HSD17B13 or AKR1C2
- D-xylulose reductase: NADH + keto-D-fructose + H(+) <=> D-sorbitol + NAD(+) [generic compartment 1]. Genes: SORD
- ribitol 2-dehydrogenase: NADH + D-ribulose + H(+) <=> NAD(+) + ribitol [generic compartment 1]. Genes: SORD
- D-xylulose reductase: NADH + D-xylulose + H(+) <=> NAD(+) + xylitol [generic compartment 1]. Genes: SORD
- 17beta-estradiol 17-dehydrogenase: progesterone + NADH + H(+) <=> NAD(+) + (20S)-hydroxypregn-4-en-3-one [generic compartment 1]. Genes: AKR1C1 or AKR1C4 or HSD17B2 or AKR1C3 or AKR1C2
- 3beta-hydroxy-Delta(5)-steroid dehydrogenase: NADH + a 3-oxo-Delta(5)-steroid <=> NAD(+) + a 3beta-hydroxy-Delta(5)-steroid [generic compartment 1]. Genes: HSD3B1 or HSD3B2
- 7beta-hydroxysteroid dehydrogenase (NADP(+)): NADP(+) + a 7beta-hydroxysteroid <=> NADPH + a 7-oxosteroid [generic compartment 1]. Genes: HSD11B1
- 5beta-pregnan-3,20-dione + NADPH + H(+) <=> NADP(+) + 3beta-hydroxy-5beta-pregnane-20-one [generic compartment 1]. Genes: AKR1C1 or DHRS4
- L-xylulose reductase: NADP(+) + xylitol <=> L-xylulose + NADPH + H(+) [generic compartment 1]. Genes: DCXR
- 3alpha(or 20beta)-hydroxysteroid dehydrogenase: NADH + 17beta-hydroxy-5alpha-androstan-3-one + H(+) <=> 5alpha-androstane-3alpha,17beta-diol + NAD(+) [generic compartment 1]. Genes: AKR1C1 or AKR1C4 or HSD17B6 or RDH5 or AKR1C3 or HSD17B10 or DHRS9 or RDH16 or AKR1C2
- UDP-glucose 6-dehydrogenase: UDP-alpha-D-glucuronate + 2 NADH + 3 H(+) <=> UDP-alpha-D-glucose + 2 NAD(+) + H2O [generic compartment 1]. Genes: UGDH
- 3beta-hydroxysteroid-4alpha-carboxylate 3-dehydrogenase (decarboxylating): NADH + 3-dehydro-4alpha-methylzymosterol + CO2 <=> NAD(+) + 4beta-methylzymosterol-4alpha-carboxylate [generic compartment 1]. Genes: NSDHL
- glucose-6-phosphate dehydrogenase [NAD(P)(+)]: 6-phospho-D-glucono-1,5-lactone + NADH + H(+) <=> D-glucose 6-phosphate + NAD(+) [generic compartment 1]. Genes: H6PD
- 3beta-hydroxysteroid-4alpha-carboxylate 3-dehydrogenase (decarboxylating): NADH + a 3-oxosteroid + CO2 <=> a 3beta-hydroxysteroid-4alpha-carboxylate + NAD(+) [generic compartment 1]. Genes: NSDHL
- alcohol dehydrogenase (NADP(+)): D-glucurono-3,6-lactone + NADPH + H(+) <=> L-gulono-1,4-lactone + NADP(+) [generic compartment 1]. Genes: AKR1A1
- 3-hydroxyacyl-CoA dehydrogenase: 3-oxodecanoyl-CoA + NADH + H(+) <=> (3S)-hydroxydecanoyl-CoA + NAD(+) [generic compartment 1]. Genes: HADH or EHHADH or HADHA
- 3-oxooctadecanoyl-CoA + NADPH + H(+) <=> (3R)-hydroxyoctadecanoyl-CoA + NADP(+) [generic compartment 1]. Genes: HSD17B12
- 3-hydroxyacyl-CoA dehydrogenase: 3alpha,7alpha,12alpha-trihydroxy-24-oxo-5beta-cholestan-26-oyl-CoA + NADH + H(+) <=> (24R,25R)-3alpha,7alpha,12alpha,24-tetrahydroxy-5beta-cholestan-26-oyl-CoA + NAD(+) [generic compartment 1]. Genes: HSD17B4
- cholest-5-ene-3beta,7alpha-diol 3beta-dehydrogenase: NADH + (24S)-7alpha,24-dihydroxycholest-4-en-3-one + H(+) <=> (24S)-7alpha-dihydroxycholesterol + NAD(+) [generic compartment 1]. Genes: HSD3B7
- 17beta-estradiol 17-dehydrogenase: NADP(+) + 17beta-estradiol <=> estrone + NADPH + H(+) [generic compartment 1]. Genes: AKR1B15 or AKR1C1 or AKR1C4 or HSD17B11 or HSD17B6 or HSD17B12 or HSD17B1 or HSD17B7 or AKR1C3 or DHRS11 or AKR1C2 or HSD17B3
- GDP-L-fucose synthase: GDP-4-dehydro-alpha-D-rhamnose + NADPH + H(+) <=> GDP-beta-L-fucose + NADP(+) [generic compartment 1]. Genes: GFUS
- 3(or 17)alpha-hydroxysteroid dehydrogenase: NADH + 5alpha-pregnane-3,20-dione + H(+) <=> NAD(+) + 3alpha-hydroxy-5alpha-pregnan-20-one [generic compartment 1]. Genes: HSD17B6 or HSD17B10 or DHRS9
- glucose 1-dehydrogenase [NAD(P)(+)]: NADH + D-glucono-1,5-lactone + H(+) <=> D-glucose + NAD(+) [generic compartment 1]. Genes: H6PD
- 3alpha-hydroxysteroid 3-dehydrogenase: 5alpha-androstane-3alpha,17beta-diol + NADP(+) <=> 17beta-hydroxy-5alpha-androstan-3-one + NADPH + H(+) [generic compartment 1]. Genes: AKR1C1 or AKR1C4 or AKR1C3 or DHRS7 or AKR1C2
- glucose 1-dehydrogenase [NAD(P)(+)]: D-glucose + NADP(+) <=> D-glucono-1,5-lactone + NADPH + H(+) [generic compartment 1]. Genes: H6PD
- 6-phospho-D-glucono-1,5-lactone + NADPH + H(+) <=> D-glucose 6-phosphate + NADP(+) [generic compartment 1]. Genes: H6PD or G6PD
- 3-hydroxybutyrate dehydrogenase: NADH + H(+) + acetoacetate <=> (R)-3-hydroxybutanoate + NAD(+) [generic compartment 1]. Genes: BDH2 or BDH1
- glycerol-3-phosphate dehydrogenase (NAD(+)): NADH + H(+) + dihydroxyacetone phosphate <=> NAD(+) + sn-glycerol 3-phosphate [generic compartment 1]. Genes: GPD1 or GPD1L
- (S)-malate dehydrogenase (NAD(+), oxaloacetate-forming): NADH + 3-(4-hydroxyphenyl)pyruvate + H(+) <=> NAD(+) + (2R)-2-hydroxy-3-(4-hydroxyphenyl)propanoate [generic compartment 1]. Genes: MDH1
- 3beta-hydroxysteroid-4alpha-carboxylate 3-dehydrogenase (decarboxylating): NADP(+) + 4beta-methylzymosterol-4alpha-carboxylate <=> NADPH + 3-dehydro-4alpha-methylzymosterol + CO2 [generic compartment 1]. Genes: NSDHL
- alcohol dehydrogenase: ethanol + NAD(+) <=> NADH + H(+) + acetaldehyde [generic compartment 1]. Genes: ADH1C
- alcohol dehydrogenase: NADH + H(+) + propanal <=> NAD(+) + 1-propanol [generic compartment 1]. Genes: ADH1A
- alcohol dehydrogenase: butanal + NADH + H(+) <=> NAD(+) + butan-1-ol [generic compartment 1]. Genes: ADH1A
- NADP(+) + hydroxyacetone <=> NADPH + H(+) + methylglyoxal [generic compartment 1]. Genes: AKR1A1 or KCNAB2

Group: Oxidoreductases: acting on the CH-OH group of donors (EC 1.1)
